Pathway: Two-component system - Streptomyces globosus
KEGG pathway sgz02020
Organism: Streptomyces globosus (Prokaryotes > Bacteria > Actinomycetota > Streptomyces)
Projected from a reference pathway through KEGG orthologs, so not all of it need apply to this organism.
Class: Environmental Information Processing > Signal transduction

Interactions and regulation (reference wiring, genes placed by orthology)
  Orthophosphate is linked to C0216_28990 [senX3] (relation type not given).
  C0216_28990 [senX3] activates C0216_28985 [regX3] by phosphorylation.
  C0216_28985 [regX3] induces expression of pstS and C0216_28990 [senX3].
  Potassium cation activates C0216_08185 [kdpD].
  C0216_08185 [kdpD] activates C0216_08180 [kdpE] by phosphorylation.
  C0216_08180 [kdpE] induces expression of C0216_12850 [kdpA], kdpB and C0216_12840 [kdpC].
  C0216_07560 [desK]/C0216_29710 [desK] activates C0216_07555 [desR]/C0216_15300 [desR]/C0216_29715 [desR] by phosphorylation.
  C0216_29215 [mprB] activates C0216_29210 [mprA] by phosphorylation.
  C0216_29210 [mprA] induces expression of C0216_04660 [pepD]/C0216_29205 [pepD]/C0216_30040 [pepD].
  CO is linked to C0216_16065 [devS]/C0216_20140 [devS] (relation type not given).
  C0216_16065 [devS]/C0216_20140 [devS] activates C0216_00335 [devR]/C0216_13025 [devR]/C0216_20150 [devR] by phosphorylation.
  Nitric oxide is linked to C0216_16065 [devS]/C0216_20140 [devS] (relation type not given).
  C0216_03740 [mtrB]/C0216_09795 [mtrB]/C0216_26960 [mtrB] activates C0216_26965 [mtrA] by phosphorylation.
  C0216_26965 [mtrA] induces expression of C0216_00005 [dnaA].
  C0216_06720 [glnD] activates C0216_06715 [glnB].

Genes
  C0216_23365: alkaline phosphatase [K01113; EC 3.1.3.1]
  C0216_28990: two-component sensor histidine kinase [K07768; EC 2.7.13.3]
  C0216_28985: DNA-binding response regulator [K07776]
  pstS (C0216_29240): phosphate ABC transporter substrate-binding protein PstS [K02040]
  C0216_06820: RNA polymerase sigma factor WhiG [K02405]
  C0216_08185: histidine kinase [K07646; EC 2.7.13.3]
  C0216_08180: DNA-binding response regulator [K07667]
  C0216_12850: potassium-transporting ATPase subunit KdpA [K01546]
  kdpB (C0216_12845): K(+)-transporting ATPase subunit B [K01547; EC 7.2.2.6]
  C0216_12840: potassium-transporting ATPase subunit C [K01548]
  C0216_22715: heme A synthase [K02259; EC 1.17.99.9]
  C0216_29215: two-component sensor histidine kinase [K07653; EC 2.7.13.3]
  C0216_29210: DNA-binding response regulator [K07669]
  C0216_04660: protease [K08372; EC 3.4.21.-]
  C0216_29205: serine protease [K08372; EC 3.4.21.-]
  C0216_30040: protease [K08372; EC 3.4.21.-]
  C0216_03740: two-component sensor histidine kinase [K07654; EC 2.7.13.3]
  C0216_09795: two-component sensor histidine kinase [K07654; EC 2.7.13.3]
  C0216_26960: two-component sensor histidine kinase [K07654; EC 2.7.13.3]
  C0216_26965: DNA-binding response regulator [K07670]
  C0216_00005: chromosomal replication initiator protein DnaA [K02313]
  C0216_20400: D-alanyl-D-alanine dipeptidase [K08641; EC 3.4.13.22]
  C0216_18015: endonuclease/exonuclease/phosphatase family protein [K18353]
  C0216_24355: hypothetical protein [K18353]
  C0216_09880: lantibiotic dehydratase [K20483; EC 3.13.2.4]
  C0216_32285: bacteriocin biosynthesis protein [K20483; EC 3.13.2.4]
  C0216_32645: thiopeptide-type bacteriocin biosynthesis domain protein [K20483; EC 3.13.2.4]
  C0216_09875: lanthionine synthetase [K20484; EC 3.13.2.4]
  C0216_32280: lanthionine synthetase [K20484; EC 3.13.2.4]
  C0216_32640: lanthionine synthetase [K20484; EC 3.13.2.4]
  C0216_10215: CoA ester lyase [K01644; EC 4.1.3.34]
  C0216_23210: CoA ester lyase [K01644; EC 4.1.3.34]
  C0216_05235: NAD-dependent malic enzyme [K00027; EC 1.1.1.38]
  C0216_26775: NAD-dependent malic enzyme [K00027; EC 1.1.1.38]
  C0216_22310: DNA-binding response regulator [K07684]
  C0216_07560: two-component sensor histidine kinase [K07778; EC 2.7.13.3]
  C0216_29710: sensor histidine kinase [K07778; EC 2.7.13.3]
  C0216_07555: DNA-binding response regulator [K07693]
  C0216_15300: DNA-binding response regulator [K07693]
  C0216_29715: DNA-binding response regulator [K07693]
  C0216_16065: histidine kinase [K07682; EC 2.7.13.3]
  C0216_20140: histidine kinase [K07682; EC 2.7.13.3]
  C0216_00335: DNA-binding response regulator [K07695]
  C0216_13025: DNA-binding response regulator [K07695]
  C0216_20150: DNA-binding response regulator [K07695]
  C0216_04125: hypothetical protein [K02651]
  cpaB (C0216_04085): Flp pilus assembly protein CpaB [K02279]
  C0216_04090: septum formation initiator [K02282]
  C0216_01575: pilus assembly protein CpaF [K02283; EC 7.4.2.8]
  C0216_04105: CpaF family protein [K02283; EC 7.4.2.8]
  C0216_01580: hypothetical protein [K12510]
  C0216_04110: hypothetical protein [K12510]
  C0216_01585: hypothetical protein [K12511]
  C0216_04115: type II secretion system F family protein [K12511]
  C0216_06720: [protein-PII] uridylyltransferase [K00990; EC 2.7.7.59]
  C0216_06715: P-II family nitrogen regulator [K04751]
  C0216_21475: glutamine synthetase [K01915; EC 6.3.1.2]
  glnA (C0216_23975): type I glutamate--ammonia ligase [K01915; EC 6.3.1.2]
  C0216_24060: glutamine synthetase [K01915; EC 6.3.1.2]
  C0216_24310: glutamine synthetase [K01915; EC 6.3.1.2]
  C0216_05800: acetyl-CoA C-acyltransferase [K00626; EC 2.3.1.9]
  C0216_10565: acetyl-CoA C-acetyltransferase [K00626; EC 2.3.1.9]
  C0216_18540: thiolase domain-containing protein [K00626; EC 2.3.1.9]
  C0216_27275: acetyl-CoA C-acetyltransferase [K00626; EC 2.3.1.9]
  C0216_13545: C4-dicarboxylate transporter DctA [K11103]
  C0216_17845: hydrogenase expression protein HypE [K06282; EC 1.12.99.6]
  C0216_17840: hydrogenase [K06281; EC 1.12.99.6]
  C0216_01505: Crp/Fnr family transcriptional regulator [K10914]
  C0216_02455: glutaminase [K01425; EC 3.5.1.2]
  C0216_16130: cytochrome ubiquinol oxidase subunit I [K00425; EC 7.1.1.7]
  C0216_30245: cytochrome ubiquinol oxidase subunit I [K00425; EC 7.1.1.7]
  C0216_16135: cytochrome d ubiquinol oxidase subunit II [K00426; EC 7.1.1.7]
  cydB (C0216_30240): cytochrome d ubiquinol oxidase subunit II [K00426; EC 7.1.1.7]
  C0216_05640: protein-tyrosine-phosphatase [K25307; EC 3.1.3.48]
  C0216_17175: UDP-N-acetylglucosamine 2-epimerase (non-hydrolyzing) [K01791; EC 5.1.3.14]
  C0216_05850: endoglucanase [K01179; EC 3.2.1.4]
  C0216_15270: endoglucanase [K01179; EC 3.2.1.4]
